# Amino sugar and nucleotide sugar metabolism - Acropora digitifera (stony coral)
KEGG pathway adf00520
Organism: Acropora digitifera (stony coral) (Eukaryotes > Animals > other Eumetazoa > Cnidarians)
The steps and any description are KEGG's general ones. This genome's genes are matched to them by orthology.
Class: Metabolism > Glycan biosynthesis and metabolism

## UDP-GlcNAc biosynthesis, eukaryotes, Fru-6P => UDP-GlcNAc (module M00892, complete in this genome)
1. D-Fructose 6-phosphate => D-Glucosamine 6-phosphate. L-Glutamine + D-Fructose 6-phosphate <=> L-Glutamate + D-Glucosamine 6-phosphate (R00768, EC 2.6.1.16). Catalysed by glutamine---fructose-6-phosphate transaminase (isomerizing): 107342834.
2. D-Glucosamine 6-phosphate => N-Acetyl-D-glucosamine 6-phosphate. Acetyl-CoA + D-Glucosamine 6-phosphate <=> CoA + N-Acetyl-D-glucosamine 6-phosphate (R02058, EC 2.3.1.4). Catalysed by glucosamine-phosphate N-acetyltransferase: 107331176.
3. N-Acetyl-D-glucosamine 6-phosphate <=> N-Acetyl-alpha-D-glucosamine 1-phosphate (R08193, EC 5.4.2.3). Catalysed by phosphoacetylglucosamine mutase: 107334731.
4. N-Acetyl-alpha-D-glucosamine 1-phosphate => UDP-N-acetyl-alpha-D-glucosamine. UTP + N-Acetyl-alpha-D-glucosamine 1-phosphate <=> Diphosphate + UDP-N-acetyl-alpha-D-glucosamine (R00416, EC 2.7.7.23). Catalysed by UDP-N-acetylglucosamine/UDP-N-acetylgalactosamine diphosphorylase: 107349990.

## UDP-Glc biosynthesis, Glc => UDP-Glc (module M00549, complete in this genome)
1. alpha-D-Glucose => alpha-D-Glucose 6-phosphate. ATP + alpha-D-Glucose <=> ADP + alpha-D-Glucose 6-phosphate (R01786, EC 2.7.1.1). Catalysed by hexokinase: 107330418, 107334407.
2. alpha-D-Glucose 6-phosphate <=> D-Glucose 1-phosphate. D-Glucose 1-phosphate <=> alpha-D-Glucose 6-phosphate (R00959, EC 5.4.2.2). Catalysed by phosphoglucomutase: 107347751; phosphoglucomutase / phosphopentomutase: 107344366.
3. D-Glucose 1-phosphate <=> UDP-glucose. UTP + D-Glucose 1-phosphate <=> Diphosphate + UDP-glucose (R00289, EC 2.7.7.9). Catalysed by UTP--glucose-1-phosphate uridylyltransferase: 107352960, 107353312.

## GDP-Man biosynthesis, Man => GDP-Man (module M01015, complete in this genome)
1. D-Mannose => D-Mannose 6-phosphate. ATP + D-Mannose <=> ADP + D-Mannose 6-phosphate (R01326, EC 2.7.1.1). Catalysed by hexokinase: 107330418, 107334407.
2. D-Mannose 6-phosphate <=> D-Mannose 1-phosphate (R01818, EC 5.4.2.8). Catalysed by phosphomannomutase: 107346897, 107346932.
3. D-Mannose 1-phosphate <=> GDP-mannose. GTP + D-Mannose 1-phosphate <=> Diphosphate + GDP-mannose (R00885, EC 2.7.7.13). Catalysed by mannose-1-phosphate guanylyltransferase: 107329074, 107351914.

## UDP-Gal biosynthesis, Gal => UDP-Gal (module M00554, complete in this genome)
1. alpha-D-Galactose => alpha-D-Galactose 1-phosphate. ATP + alpha-D-Galactose <=> ADP + alpha-D-Galactose 1-phosphate (R01092, EC 2.7.1.6). Catalysed by galactokinase: 107328489.
2. alpha-D-Galactose 1-phosphate <=> UDP-alpha-D-galactose. UDP-glucose + alpha-D-Galactose 1-phosphate <=> D-Glucose 1-phosphate + UDP-alpha-D-galactose (R00955, EC 2.7.7.12). Catalysed by UDPglucose--hexose-1-phosphate uridylyltransferase: 107344105.

## UDP-Galf biosynthesis, UDP-Glc => UDP-Galf (module M01004, complete in this genome)
1. UDP-glucose <=> UDP-alpha-D-galactose (R00291, EC 5.1.3.2). Catalysed by UDP-glucose 4-epimerase: 107334460.
2. UDP-alpha-D-galactose <=> UDP-alpha-D-galactofuranose (R00505, EC 5.4.99.9). Catalysed by UDP-galactopyranose mutase: 107349433.

## GDP-L-Fuc biosynthesis, L-Fuc => GDP-L-Fuc (module M01001, complete in this genome)
1. L-Fucose => L-Fucose 1-phosphate. ATP + L-Fucose <=> ADP + L-Fucose 1-phosphate (R03161, EC 2.7.1.52). Catalysed by fucokinase: 107342267.
2. L-Fucose 1-phosphate <=> GDP-L-fucose. GTP + L-Fucose 1-phosphate <=> Diphosphate + GDP-L-fucose (R01951, EC 2.7.7.30). Catalysed by fucose-1-phosphate guanylyltransferase: 107347660.

## UDP-Xyl/L-Ara biosynthesis, UDP-Glc => UDP-Xyl => UDP-L-Ala (module M00997, partly present)
1. UDP-glucose => UDP-glucuronate. UDP-glucose + H2O + 2 NAD+ <=> UDP-glucuronate + 2 NADH + 2 H+ (R00286, EC 1.1.1.22). Catalysed by UDPglucose 6-dehydrogenase: 107328304.
2. UDP-glucuronate => UDP-D-xylose. UDP-glucuronate <=> UDP-D-xylose + CO2 (R01384, EC 4.1.1.35). Catalysed by UDP-glucuronate decarboxylase: 107330409, 107358390.
3. UDP-D-xylose <=> UDP-L-arabinose. Reaction R01473. No gene is listed for this step.

## Further reactions
- N-Acetyl-alpha-D-galactosamine 1-phosphate <=> UDP-N-acetyl-D-galactosamine. UTP + N-Acetyl-alpha-D-galactosamine 1-phosphate <=> Diphosphate + UDP-N-acetyl-D-galactosamine (R10183, EC 2.7.7.83). Catalysed by UDP-N-acetylglucosamine/UDP-N-acetylgalactosamine diphosphorylase: 107349990.
- D-Fructose 6-phosphate <=> D-Mannose 6-phosphate. D-Mannose 6-phosphate <=> D-Fructose 6-phosphate (R00772, EC 5.3.1.8). Catalysed by mannose-6-phosphate isomerase: 107331918.
- D-Glucosamine 6-phosphate => D-Fructose 6-phosphate. D-Glucosamine 6-phosphate + H2O <=> D-Fructose 6-phosphate + Ammonia (R00765, EC 3.5.99.6). Catalysed by glucosamine-6-phosphate deaminase: 107348711.
- UDP-N-acetyl-alpha-D-glucosamine => Chitin. UDP-N-acetyl-alpha-D-glucosamine + Chitin <=> UDP + Chitin (R02335, EC 2.4.1.16). Catalysed by chitin synthase: 107338231, 107347082.
- Chitin => N-Acetyl-D-glucosamine. Chitin + H2O <=> N-Acetyl-D-glucosamine + Chitin (R01206, EC 3.2.1.14). Catalysed by chitinase: 107326916, 107326947, 107342828, 107354184.
- N-Acetyl-D-glucosamine <=> N-Acetyl-D-mannosamine (R01207, EC 5.1.3.8). Catalysed by N-acylglucosamine 2-epimerase: 107358492.
- N-Acetyl-D-glucosamine 6-phosphate => D-Glucosamine 6-phosphate. N-Acetyl-D-glucosamine 6-phosphate + H2O <=> D-Glucosamine 6-phosphate + Acetate (R02059, EC 3.5.1.25). Catalysed by N-acetylglucosamine-6-phosphate deacetylase: 107348716.
- D-Glucosamine => D-Glucosamine 6-phosphate. ATP + D-Glucosamine <=> ADP + D-Glucosamine 6-phosphate (R01961, EC 2.7.1.1). Catalysed by hexokinase: 107330418, 107334407.
- Chitin => Chitobiose. Chitin + H2O <=> Chitobiose + Chitin (R02334, EC 3.2.1.14). Catalysed by chitinase: 107326916, 107326947, 107342828, 107354184.
- Chitobiose => N-Acetyl-D-glucosamine. Chitobiose + H2O <=> 2 N-Acetyl-D-glucosamine (R00022, EC 3.2.1.52). Catalysed by hexosaminidase: 107345100, 107346047, 107350236, 107350743, 107350744, 107350746, 107355927.
- alpha-D-Glucose 6-phosphate <=> beta-D-Fructose 6-phosphate (R02740, EC 5.3.1.9). Catalysed by glucose-6-phosphate isomerase: 107355739.
- alpha-D-Glucose 6-phosphate <=> D-Fructose 6-phosphate (R13199, EC 5.3.1.9). Catalysed by glucose-6-phosphate isomerase: 107355739.
- D-Fructose => D-Fructose 6-phosphate. ATP + D-Fructose <=> ADP + D-Fructose 6-phosphate (R00760, EC 2.7.1.1, 2.7.1.4). Catalysed by hexokinase: 107330418, 107334407; fructokinase: 107350139.
- N-Acetyl-D-galactosamine => N-Acetyl-alpha-D-galactosamine 1-phosphate. N-Acetyl-D-galactosamine + ATP <=> N-Acetyl-alpha-D-galactosamine 1-phosphate + ADP (R08967, EC 2.7.1.157). Catalysed by N-acetylgalactosamine kinase: 107331877.

## Compounds on the reference map, across all species
UDP-glucose; D-Glucose; UDP-N-acetyl-alpha-D-glucosamine; UDP-alpha-D-galactose; D-Fructose 6-phosphate; D-Fructose; GDP-mannose; D-Glucose 1-phosphate; N-Acetyl-D-glucosamine; D-Mannose; UDP-glucuronate; D-Xylose; UDP-D-xylose; D-Glucuronate; UDP-N-acetyl-D-galactosamine; D-Arabinose; L-Arabinose; alpha-D-Glucose; D-Mannose 6-phosphate; GDP-L-fucose; D-Glucosamine; D-Galacturonate; D-Glucosamine 6-phosphate; N-Acetyl-D-glucosamine 6-phosphate; GDP-glucose; alpha-D-Galactose 1-phosphate; Chitin; ADP-glucose; CDP-glucose; UDP-D-galacturonate; D-Mannose 1-phosphate; N-Acetyl-D-mannosamine; alpha-D-Glucose 6-phosphate; Pectin; Chitosan; dTDP-glucose; UDP-L-arabinose; GDP-D-mannuronate; alpha-D-Galactose; L-Fucose; UDP-N-acetylmuramate; N-Acetyl-D-galactosamine; UDP-N-acetyl-D-mannosamine; UDP-apiose; Chitobiose; D-Galactosamine; GDP-L-galactose; 1,4-beta-D-Xylan; Arabinan; N-Acetylmuramate; L-Fucose 1-phosphate; UDP-alpha-D-galactofuranose; alpha-D-Xylose 1-phosphate; beta-L-Arabinose 1-phosphate; 1-Phospho-alpha-D-galacturonate; N-Acetyl-D-mannosamine 6-phosphate; N-Acetyl-alpha-D-glucosamine 1-phosphate; UDP-N-acetyl-3-(1-carboxyvinyl)-D-glucosamine; D-Glucuronate 1-phosphate; D-Glucosaminide; alpha-D-Glucosamine 1-phosphate; N-Acetyl-D-galactosamine 6-phosphate; D-Galactosamine 6-phosphate; UDP-6-sulfoquinovose; GDP-L-gulose; alpha-D-Arabinopyranose 1-phosphate; N-Acetylmuramic acid 6-phosphate; GDP-D-arabinopyranose; N-Acetyl-alpha-D-galactosamine 1-phosphate; UDP-L-arabinofuranose; 1,6-Anhydro-N-acetyl-beta-muramate; N-Acetylmuramic acid alpha-1-phosphate; alpha-D-Galactosamine 1-phosphate

## Modules complete in this genome
- UDP-Glc biosynthesis, Glc => UDP-Glc (M00549)
- UDP-Gal biosynthesis, Gal => UDP-Gal (M00554)
- UDP-GlcNAc biosynthesis, eukaryotes, Fru-6P => UDP-GlcNAc (M00892)
- UDP-Galf biosynthesis, UDP-Glc => UDP-Galf (M01004)
- GDP-Man biosynthesis, Man => GDP-Man (M01015)
- GDP-L-Fuc biosynthesis, L-Fuc => GDP-L-Fuc (M01001)
- GDP-Man biosynthesis, Fru-6P => GDP-Man (M01000)

## Related pathways
- Glycolysis / Gluconeogenesis; Pentose and glucuronate interconversions; Fructose and mannose metabolism; Galactose metabolism; Ascorbate and aldarate metabolism; Starch and sucrose metabolism; N-Glycan biosynthesis; Biosynthesis of various nucleotide sugars
